Calvin cycle in Alteraurantiacibacter aestuarii

Class: Carbohydrate biosynthesis. Proteins placed by automatic annotation (unreviewed entries).

Other members. Genes: GRI32_01955 (A0A844ZK28)
